L-glutamate biosynthesis via GLT pathway in Ceratocystis platani

Class: Amino-acid biosynthesis. Proteins placed by automatic annotation (unreviewed entries).

Sub-pathway: L-glutamate from 2-oxoglutarate and L-glutamine (NAD(+) route)
Step 1 of 1: glutamate synthase (NADH) (EC 1.4.1.14). Genes: glt1 (CFO_g3066, A0A0F8B0R8)
  2 L-glutamate + NAD(+) = L-glutamine + 2-oxoglutarate + NADH + H(+) [RHEA:13753]
